One subsystem of AGORA2 Aeromicrobium massiliense JC14, a genome-scale metabolic model of Aeromicrobium massiliense JC14, version 2.01: 9 reactions and 6 genes.

1. DUTP Diphosphatase, EC 3.6.1.-, 3.6.1.23, 3.6.1.9
   dUTP + H2O -> dUMP + H+ + Diphosphate  (cytosol)
   Genes: HGAM_RS11125

2. 5-Nucleotidase (dUMP), EC 3.1.3.5, 3.1.3.89
   dUMP + H2O -> Deoxyuridine + phosphate  (cytosol)
   Genes: HGAM_RS19335 or HGAM_RS19330 or HGAM_RS17940

3. 5-Nucleotidase (UMP), EC 3.1.3.5
   H2O + UMP -> phosphate + Uridine  (cytosol)
   Genes: HGAM_RS19335 or HGAM_RS19330 or HGAM_RS17940

4. 5-Nucleotidase (dCMP), EC 3.1.3.5, 3.1.3.89
   dCMP + H2O -> Deoxycytidine + phosphate  (cytosol)
   Genes: HGAM_RS17940 or HGAM_RS19330 or HGAM_RS19335

5. Deoxycytidine Deaminase, EC 3.5.4.5
   Deoxycytidine + H2O + H+ -> Deoxyuridine + Ammonium  (cytosol)
   Genes: HGAM_RS00450

6. 5-Nucleotidase (CMP), EC 3.1.3.5, 3.1.3.91
   CMP + H2O -> Cytidine + phosphate  (cytosol)
   Genes: HGAM_RS19330 or HGAM_RS19335 or HGAM_RS17940

7. Cytidine Deaminase, EC 3.5.4.5
   Cytidine + H2O + H+ -> Ammonium + Uridine  (cytosol)
   Genes: HGAM_RS00450

8. 5-Nucleotidase (dTMP), EC 3.1.3.35, 3.1.3.5, 3.1.3.89
   dTMP + H2O -> phosphate + Thymidine  (cytosol)
   Genes: HGAM_RS17940 or HGAM_RS19335 or HGAM_RS19330

9. Thymidine Phosphorylase, EC 2.4.2.2, 2.4.2.4
   phosphate + Thymidine <-> 2-Deoxy-D-ribose 1-phosphate + Thymine  (cytosol)
   Genes: HGAM_RS00440

Genes: HGAM_RS00450, HGAM_RS11125, HGAM_RS19335, HGAM_RS19330, HGAM_RS17940, HGAM_RS00440

Subsystem: Pyrimidine catabolism